XMP biosynthesis via de novo pathway in Erinaceus europaeus

Class: Purine metabolism. Proteins placed by automatic annotation (unreviewed entries).

Sub-pathway: XMP from IMP
Step 1 of 1: IMP dehydrogenase (EC 1.1.1.205). Genes: IMPDH1 (A0A1S2ZXZ8), IMPDH2 (A0A1S3AE86)
  IMP + NAD(+) + H2O = XMP + NADH + H(+) [RHEA:11708]
